Organism: Aureobasidium pullulans EXF-150. Proteins placed by automatic annotation (unreviewed entries).

Member: triose-phosphate isomerase (EC 5.3.1.1). Genes: M438DRAFT_279209 (A0A074XDC3), M438DRAFT_345606 (A0A074XGB6)
  D-glyceraldehyde 3-phosphate = dihydroxyacetone phosphate [RHEA:18585]
Member: phosphoenolpyruvate carboxykinase (ATP) (EC 4.1.1.49). Genes: M438DRAFT_332895 (A0A074XTZ1)
  oxaloacetate + ATP = phosphoenolpyruvate + ADP + CO2 [RHEA:18617]
Member: pyruvate carboxylase (EC 6.4.1.1). Genes: M438DRAFT_345163 (A0A074YDM1)
  hydrogencarbonate + pyruvate + ATP = oxaloacetate + ADP + phosphate + H(+) [RHEA:20844]

Pathway: gluconeogenesis (carbohydrate biosynthesis) in Aureobasidium pullulans EXF-150.
